# RNA biosynthesis > transcriptional regulation > transcription factor (PLATZ)

Organism: Hordeum vulgare
Source: MapMan bin assignment (PLAZA 5.0)

Genes assigned to this bin (12):
- Horvu_MOREX_1H01G092800
- Horvu_MOREX_1H01G317500
- Horvu_MOREX_2H01G653200
- Horvu_MOREX_3H01G672200
- Horvu_MOREX_6H01G191200
- Horvu_MOREX_6H01G209200
- Horvu_MOREX_6H01G226900
- Horvu_MOREX_6H01G403700
- Horvu_MOREX_7H01G099600
- Horvu_MOREX_7H01G362700
- Horvu_MOREX_7H01G551300
- Horvu_MOREX_7H01G647800

Identifier: 15.5.41
Parent bin: RNA biosynthesis > transcriptional regulation
